DNA replication in Micromonospora polyrhachis

Class: Genetic information processing. Proteins placed by automatic annotation (unreviewed entries).

Member: ribonucleoside-diphosphate reductase (EC 1.17.4.1). Genes: FHR38_000047 (A0A7W7WMC7), FHR38_000046 (A0A7W7WMM9)
  a 2'-deoxyribonucleoside 5'-diphosphate + [thioredoxin]-disulfide + H2O = a ribonucleoside 5'-diphosphate + [thioredoxin]-dithiol [RHEA:23252]
